One subsystem of EMBL GEMs Romboutsia lituseburensis DSM 797, a genome-scale metabolic model of Romboutsia lituseburensis DSM 797: 4 reactions and 12 genes.
The model file names no subsystems; reactions are grouped by the subsystem or pathway that their identifiers have in BiGG, VMH, KEGG or MetaCyc, so a group may be only a fragment of its pathway.

1. CODH/Acetyl-CoA synthase (Wood-Ljundahl)
   CO2 + CoA + H+ + Ferredoxin (reduced form 4:2) + Methylcorrinoid iron sulfur protein => Acetyl-CoA + H2O + Ferredoxin (oxidized form 4:2) + Corrinoid Iron sulfur protein  (cytosol)
   Genes: WP_092725219.1 and WP_092726594.1 and WP_092726596.1 and WP_092726607.1 and WP_092726609.1 and WP_092726611.1 and WP_092726615.1 and WP_092726618.1

2. Methyltetrahydrofolate:corrinoid/iron-sulfur protein methyltransferase (MeTr)
   5-Methyltetrahydrofolate + Corrinoid Iron sulfur protein <=> 5,6,7,8-Tetrahydrofolate + Methylcorrinoid iron sulfur protein  (cytosol)
   Genes: WP_092726614.1

3. 5,10-methylenetetrahydrofolate reductase (Ferredoxin) Electron bifurcating
   H+ + 5,10-Methylenetetrahydrofolate + 2 NADH + Ferredoxin (oxidized form 4:2) <=> 5-Methyltetrahydrofolate + 2 NAD+ + Ferredoxin (reduced form 4:2)  (cytosol)
   Genes: WP_092726602.1 and WP_092726604.1

4. Formate Dehydrogenase(Ferredoxin dependent)
   CO2 + H+ + Ferredoxin (reduced form 4:2) => Formate + Ferredoxin (oxidized form 4:2)  (cytosol)
   Genes: WP_092726785.1

Subsystem: Wood Ljungadhl Pathway